EMBL GEMs Cystobacter fuscus DSM 2262: ATP-driven transport
Organism: Cystobacter fuscus DSM 2262
3 reactions and 11 genes.
The model file names no subsystems; reactions are grouped by the subsystem or pathway that their identifiers have in BiGG, VMH, KEGG or MetaCyc, so a group may be only a fragment of its pathway.

1. L-arginine transport via ABC system, EC 3.6.3.21
   ATP [cytosol] + H2O [cytosol] + L-Arginine [extracellular space] -> ADP [cytosol] + L-Arginine [cytosol] + H+ [cytosol] + Phosphate [cytosol]
   Genes: WP_002626989.1 and WP_002629822.1 and WP_002630543.1

2. Raffinose transport via ABC system (import)
   ATP [cytosol] + H2O [cytosol] + Raffinose [extracellular space] -> ADP [cytosol] + H+ [cytosol] + Phosphate [cytosol] + Raffinose [cytosol]
   Genes: WP_002632155.1 and WP_002632157.1 and WP_081713773.1

3. L-threonine transport via ABC system
   ATP [cytosol] + H2O [cytosol] + L-Threonine [extracellular space] -> ADP [cytosol] + H+ [cytosol] + Phosphate [cytosol] + L-Threonine [cytosol]
   Genes: WP_002622226.1 and WP_002632172.1 and WP_002632539.1 and WP_043430606.1 and WP_081713776.1